Nucleotide metabolism
Petunia axillaris, MapMan bin assignment (PLAZA 5.0)

Identifier: 6
Child terms with annotated genes: Nucleotide metabolism > purines (66); Nucleotide metabolism > pyrimidines (31); Nucleotide metabolism > deoxynucleotides (22)

Nucleotide metabolism > purines (66):
Peaxi162Scf00685g00122, Peaxi162Scf01110g00110, Peaxi162Scf00890g00113, Peaxi162Scf00391g00320, Peaxi162Scf00700g00142, Peaxi162Scf00493g00432, Peaxi162Scf00947g00005, Peaxi162Scf00589g00036, Peaxi162Scf00946g00022, Peaxi162Scf00398g00018, Peaxi162Scf00739g00001, Peaxi162Scf00103g00520, Peaxi162Scf01517g00134, Peaxi162Scf00177g00814, Peaxi162Scf01024g00010, Peaxi162Scf01015g00114, Peaxi162Scf00536g00311, Peaxi162Scf00371g00086, Peaxi162Scf00081g01515, Peaxi162Scf00457g00110, Peaxi162Scf00095g00131, Peaxi162Scf00420g00444, Peaxi162Scf00209g00717, Peaxi162Scf00360g00918, Peaxi162Scf01271g00009,
Peaxi162Scf00931g00119, Peaxi162Scf00095g00217, Peaxi162Scf00199g00516, Peaxi162Scf00089g00431, Peaxi162Scf00089g00072, Peaxi162Scf00592g00454, Peaxi162Scf00538g00230, Peaxi162Scf00981g00019, Peaxi162Scf00297g01023, Peaxi162Scf00135g01116, Peaxi162Scf00066g00524, Peaxi162Scf00591g00412, Peaxi162Scf00404g00030, Peaxi162Scf00009g01531, Peaxi162Scf00002g00912, Peaxi162Scf00327g00911, Peaxi162Scf01131g00012, Peaxi162Scf00095g00133, Peaxi162Scf00558g00317, Peaxi162Scf01427g00007, Peaxi162Scf00813g00223, Peaxi162Scf00012g02522, Peaxi162Scf00284g00082, Peaxi162Scf00119g00947, Peaxi162Scf00057g02317,
Peaxi162Scf00202g00314, Peaxi162Scf00203g01110, Peaxi162Scf00650g00232, Peaxi162Scf01124g00005, Peaxi162Scf00668g00439, Peaxi162Scf00123g01116, Peaxi162Scf00128g01038, Peaxi162Scf00301g00519, Peaxi162Scf00761g00071, Peaxi162Scf00725g00522, Peaxi162Scf00120g00723, Peaxi162Scf00488g00061, Peaxi162Scf00362g01152, Peaxi162Scf00222g00822, Peaxi162Scf00488g00416, Peaxi162Scf00011g01426

Nucleotide metabolism > pyrimidines (31):
Peaxi162Scf00001g02516, Peaxi162Scf00003g03234, Peaxi162Scf00004g04314, Peaxi162Scf00005g00229, Peaxi162Scf00010g03311, Peaxi162Scf00012g02113, Peaxi162Scf00016g00941, Peaxi162Scf00021g02316, Peaxi162Scf00023g01023, Peaxi162Scf00025g02016, Peaxi162Scf00055g02414, Peaxi162Scf00072g00510, Peaxi162Scf00075g01933, Peaxi162Scf00080g01322, Peaxi162Scf00084g00917, Peaxi162Scf00120g01317, Peaxi162Scf00171g01030, Peaxi162Scf00204g00216, Peaxi162Scf00232g00114, Peaxi162Scf00241g00625, Peaxi162Scf00318g00510, Peaxi162Scf00354g00026, Peaxi162Scf00473g00218, Peaxi162Scf00493g00312, Peaxi162Scf00498g00315,
Peaxi162Scf00583g00223, Peaxi162Scf00595g00111, Peaxi162Scf00744g00020, Peaxi162Scf00745g00318, Peaxi162Scf01010g00217, Peaxi162Scf01318g00001

Nucleotide metabolism > deoxynucleotides (22):
Peaxi162Scf00095g01014, Peaxi162Scf00103g01011, Peaxi162Scf00089g00627, Peaxi162Scf00147g01820, Peaxi162Scf00684g00236, Peaxi162Scf00420g00510, Peaxi162Scf00074g00737, Peaxi162Scf00569g00527, Peaxi162Scf00102g01843, Peaxi162Scf00129g01034, Peaxi162Scf00089g00329, Peaxi162Scf00025g03018, Peaxi162Scf00853g00017, Peaxi162Scf00391g00533, Peaxi162Scf00338g00024, Peaxi162Scf00776g00325, Peaxi162Scf00286g00232, Peaxi162Scf00763g00230, Peaxi162Scf00166g00078, Peaxi162Scf00004g02331, Peaxi162Scf00690g00216, Peaxi162Scf00352g01031
